Organism: Segatella oris C735. Proteins placed by automatic annotation (unreviewed entries).

Member: dTDP-4-dehydrorhamnose 3,5-epimerase (EC 5.1.3.13). Genes: HMPREF0665_00076 (D7NAQ8)
  dTDP-4-dehydro-6-deoxy-alpha-D-glucose = dTDP-4-dehydro-beta-L-rhamnose [RHEA:16969]
Member: dTDP-4-dehydrorhamnose reductase (EC 1.1.1.133). Genes: HMPREF0665_00559 (D7NA74)
  dTDP-beta-L-rhamnose + NADP(+) = dTDP-4-dehydro-beta-L-rhamnose + NADPH + H(+) [RHEA:21796]

Pathway: dTDP-L-rhamnose biosynthesis (carbohydrate biosynthesis) in Segatella oris C735.
